Gut microbiome atlas model msp_0636: Glycine, serine and threonine metabolism
Organism: Alistipes [Bacteroidales] bacterium 55 9 (metagenomic species pangenome msp_0636)
22 reactions.
The model file names no subsystems; reactions are grouped by the subsystem or pathway that their identifiers have in BiGG, VMH, KEGG or MetaCyc, so a group may be only a fragment of its pathway.

- CoA + L-2-Amino-acetoacetate -> Acetyl-CoA + Glycine in the cytosol. Succinyl-CoA:glycine C-succinyl-transferase(decarboxylating) (EC 2.3.1.29, 2.3.1.37), no gene assigned.
- Glyoxalate + L-Serine <-> Glycine + Hydroxypyruvate in the cytosol. L-Serine:glyoxylate aminotransferase (EC 2.6.1.45), no gene assigned.
- Glycine + Acetaldehyde -> L-Threonine in the cytosol. L-Threonine acetaldehyde-lyase (EC 4.1.2.5), no gene assigned.
- L-Threonine -> NH3 + 2-Oxobutyrate in the cytosol. L-threonine ammonia-lyase (EC 4.3.1.19), no gene assigned.
- H2O + Glycine + 5-10-Methylenetetrahydrofolate <-> L-Serine + Tetrahydrofolate in the cytosol. 5,10-Methylenetetrahydrofolate:glycine hydroxymethyltransferase (EC 2.1.2.1), no gene assigned.
- L-Serine -> NH3 + Pyruvate in the cytosol. L-serine ammonia-lyase (EC 4.2.1.13, 4.3.1.15, 4.3.1.17, 4.3.1.19), no gene assigned.
- Pyruvate + L-Serine <-> L-Alanine + Hydroxypyruvate in the cytosol. L-Serine:pyruvate aminotransferase (EC 2.6.1.51), no gene assigned.
- L-Serine + Indoleglycerol phosphate -> H2O + L-Tryptophan + Glyceraldehyde3-phosphate in the cytosol. L-Serine hydro-lyase (adding indoleglycerol-phosphate) (EC 4.2.1.20), no gene assigned.
- L-Serine + CDP-diacylglycerol -> CMP + H+ + ps_BS in the cytosol. CDPdiacylglycerol:L-serine 3-O-phosphatidyltransferase (EC 2.7.8.8), no gene assigned.
- Tetrahydrofolate + S-Aminomethyldihydrolipoylprotein <-> NH3 + 5-10-Methylenetetrahydrofolate + Dihydrolipolprotein in the cytosol. S-aminomethyldihydrolipoylprotein:(6S)-tetrahydrofolate (EC 2.1.2.10), no gene assigned.
- NAD + Dihydrolipolprotein <-> NADH + H+ + Lipoylprotein in the cytosol. dihydrolipoylprotein:NAD+ oxidoreductase (EC 1.8.1.4), no gene assigned.
- Glycine + H+ + Lipoylprotein -> CO2 + S-Aminomethyldihydrolipoylprotein in the cytosol. glycine:lipoylprotein oxidoreductase (decarboxylating and (EC 1.4.4.2), no gene assigned.
- ATP + L-Aspartate + H+ <-> ADP + 4-Phospho-L-aspartate in the cytosol. ATP:L-aspartate 4-phosphotransferase (EC 2.7.2.4), no gene assigned.
- NADP + Phosphate + L-Aspartate4-semialdehyde <-> NADPH + 4-Phospho-L-aspartate in the cytosol. L-Aspartate-4-semialdehyde:NADP+ oxidoreductase (phosphorylating) (EC 1.2.1.11), no gene assigned.
- NADH + H+ + L-2-Amino-acetoacetate -> NAD + L-Threonine in the cytosol. L-Threonine:NAD+ oxidoreductase (EC 1.1.1.103), no gene assigned.
- NADPH + H+ + L-Aspartate4-semialdehyde -> NADP + L-Homoserine in the cytosol. L-Homoserine:NADP+ oxidoreductase (EC 1.1.1.3), no gene assigned.
- ATP + L-Homoserine -> ADP + O-Phospho-L-homoserine in the cytosol. ATP:L-homoserine O-phosphotransferase (EC 2.7.1.39), no gene assigned.
- H2O + O-Phospho-L-homoserine -> Phosphate + H+ + L-Threonine in the cytosol. O-Phospho-L-homoserine phospho-lyase (adding water) (EC 4.2.3.1, 4.2.99.2), no gene assigned.
- 2-Oxoglutarate + phosphoserine <-> L-Glutamate + 3-Phosphonooxypyruvate in the cytosol. 3-Phosphoserine:2-oxoglutarate aminotransferase (EC 2.6.1.52), no gene assigned.
- NADH + H+ + 3-Phosphonooxypyruvate -> NAD + 3-Phosphoglycerate in the cytosol. 3-Phospho-D-glycerate:NAD+ 2-oxidoreductase (EC 1.1.1.95), no gene assigned.
- L-Allothreonine -> Glycine + Acetaldehyde in the cytosol. L-Allothreonine acetaldehyde-lyase (EC 4.1.2.5), no gene assigned.
- H+ + L-2,4-Diaminobutyrate -> CO2 + 1,3-Propanediamine in the cytosol. L-2,4-diaminobutanoate carboxy-lyase (EC 4.1.1.86), no gene assigned.